Pathway: Aminoacyl-tRNA biosynthesis - Geobacillus thermoleovorans KCTC 3570
KEGG pathway gtk00970
Organism: Geobacillus thermoleovorans KCTC 3570 (Prokaryotes > Bacteria > Bacilli > Geobacillus)
Genes are placed on KEGG's reference pathway by orthology. The organism may not use every step.
Class: Genetic Information Processing > Translation

Reactions
L-Tyrosine => L-Tyrosyl-tRNA(Tyr). ATP + L-Tyrosine + tRNA(Tyr) <=> AMP + Diphosphate + L-Tyrosyl-tRNA(Tyr) (R02918, EC 6.1.1.1). Catalysed by tyrosyl-tRNA synthetase: GT3570_13720.
L-Alanine => L-Alanyl-tRNA. ATP + L-Alanine + tRNA(Ala) <=> AMP + Diphosphate + L-Alanyl-tRNA (R03038, EC 6.1.1.7). Catalysed by alanyl-tRNA synthetase: alaS (GT3570_12520).
L-Arginine => L-Arginyl-tRNA(Arg). ATP + L-Arginine + tRNA(Arg) <=> AMP + Diphosphate + L-Arginyl-tRNA(Arg) (R03646, EC 6.1.1.19). Catalysed by arginyl-tRNA synthetase: argS (GT3570_16700).
L-Asparagine => L-Asparaginyl-tRNA(Asn). ATP + L-Asparagine + tRNA(Asn) <=> AMP + Diphosphate + L-Asparaginyl-tRNA(Asn) (R03648, EC 6.1.1.22). Catalysed by asparaginyl-tRNA synthetase: asnC (GT3570_10325).
L-Asparaginyl-tRNA(Asn) => L-Aspartyl-tRNA(Asn). L-Asparaginyl-tRNA(Asn) + L-Glutamate + Orthophosphate + ADP <=> L-Aspartyl-tRNA(Asn) + L-Glutamine + ATP + H2O (R04212, EC 6.3.5.6). Catalysed by aspartyl-tRNA(Asn)/glutamyl-tRNA(Gln) amidotransferase subunit A: gatA (GT3570_01535), GT3570_06645; aspartyl-tRNA(Asn)/glutamyl-tRNA(Gln) amidotransferase subunit B: GT3570_01540; aspartyl-tRNA(Asn)/glutamyl-tRNA(Gln) amidotransferase subunit C: GT3570_01530.
L-Cysteine => L-Cysteinyl-tRNA(Cys). ATP + L-Cysteine + tRNA(Cys) <=> AMP + Diphosphate + L-Cysteinyl-tRNA(Cys) (R03650, EC 6.1.1.16). Catalysed by cysteinyl-tRNA synthetase: GT3570_00490.
L-Glutamate => L-Glutamyl-tRNA(Gln). ATP + L-Glutamate + tRNA(Gln) <=> AMP + Diphosphate + L-Glutamyl-tRNA(Gln) (R03651, EC 6.1.1.24). Catalysed by nondiscriminating glutamyl-tRNA synthetase: GT3570_00480.
Glutaminyl-tRNA => L-Glutamyl-tRNA(Gln). Glutaminyl-tRNA + L-Glutamate + Orthophosphate + ADP <=> L-Glutamyl-tRNA(Gln) + L-Glutamine + ATP + H2O (R03905, EC 6.3.5.7). Catalysed by aspartyl-tRNA(Asn)/glutamyl-tRNA(Gln) amidotransferase subunit A: gatA, GT3570_06645; aspartyl-tRNA(Asn)/glutamyl-tRNA(Gln) amidotransferase subunit B: GT3570_01540; aspartyl-tRNA(Asn)/glutamyl-tRNA(Gln) amidotransferase subunit C: GT3570_01530.
Glycine => Glycyl-tRNA(Gly). ATP + Glycine + tRNA(Gly) <=> AMP + Diphosphate + Glycyl-tRNA(Gly) (R03654, EC 6.1.1.14). Catalysed by glycyl-tRNA synthetase: GT3570_16850.
L-Histidine => L-Histidyl-tRNA(His). ATP + L-Histidine + tRNA(His) <=> AMP + Diphosphate + L-Histidyl-tRNA(His) (R03655, EC 6.1.1.21). Catalysed by histidyl-tRNA synthetase: GT3570_12605.
L-Isoleucine => L-Isoleucyl-tRNA(Ile). ATP + L-Isoleucine + tRNA(Ile) <=> AMP + Diphosphate + L-Isoleucyl-tRNA(Ile) (R03656, EC 6.1.1.5). Catalysed by isoleucyl-tRNA synthetase: ileS (GT3570_05375).
L-Leucine => L-Leucyl-tRNA. ATP + L-Leucine + tRNA(Leu) <=> AMP + Diphosphate + L-Leucyl-tRNA (R03657, EC 6.1.1.4). Catalysed by leucyl-tRNA synthetase: GT3570_13900.
L-Lysine => L-Lysyl-tRNA. ATP + L-Lysine + tRNA(Lys) <=> AMP + Diphosphate + L-Lysyl-tRNA (R03658, EC 6.1.1.6). Catalysed by lysyl-tRNA synthetase, class II: GT3570_00375.
L-Methionine => L-Methionyl-tRNA. ATP + L-Methionine + tRNA(Met) <=> AMP + Diphosphate + L-Methionyl-tRNA (R03659, EC 6.1.1.10). Catalysed by methionyl-tRNA synthetase: GT3570_00150.
L-Methionyl-tRNA + 10-Formyltetrahydrofolate <=> Tetrahydrofolate + N-Formylmethionyl-tRNA (R03940, EC 2.1.2.9). Catalysed by methionyl-tRNA formyltransferase: GT3570_05500.
L-Phenylalanine => L-Phenylalanyl-tRNA(Phe). ATP + L-Phenylalanine + tRNA(Phe) <=> AMP + Diphosphate + L-Phenylalanyl-tRNA(Phe) (R03660, EC 6.1.1.20). Catalysed by phenylalanyl-tRNA synthetase alpha chain: pheS (GT3570_13260); phenylalanyl-tRNA synthetase beta chain: GT3570_13255.
L-Proline => L-Prolyl-tRNA(Pro). ATP + L-Proline + tRNA(Pro) <=> AMP + Diphosphate + L-Prolyl-tRNA(Pro) (R03661, EC 6.1.1.15). Catalysed by prolyl-tRNA synthetase: GT3570_05930.
L-Serine => L-Seryl-tRNA(Ser). ATP + L-Serine + tRNA(Ser) <=> AMP + Diphosphate + L-Seryl-tRNA(Ser) (R03662, EC 6.1.1.11). Catalysed by seryl-tRNA synthetase: GT3570_00030, GT3570_17245.
L-Threonine => L-Threonyl-tRNA(Thr). ATP + L-Threonine + tRNA(Thr) <=> AMP + Diphosphate + L-Threonyl-tRNA(Thr) (R03663, EC 6.1.1.3). Catalysed by threonyl-tRNA synthetase: GT3570_13325.
L-Tryptophan => L-Tryptophanyl-tRNA(Trp). ATP + L-Tryptophan + tRNA(Trp) <=> AMP + Diphosphate + L-Tryptophanyl-tRNA(Trp) (R03664, EC 6.1.1.2). Catalysed by tryptophanyl-tRNA synthetase: GT3570_03945.
L-Valine => L-Valyl-tRNA(Val). ATP + L-Valine + tRNA(Val) <=> AMP + Diphosphate + L-Valyl-tRNA(Val) (R03665, EC 6.1.1.9). Catalysed by valyl-tRNA synthetase: valS (GT3570_12925).
L-Aspartate => L-Aspartyl-tRNA(Asp). tRNA(Asp) + L-Aspartate + ATP <=> L-Aspartyl-tRNA(Asp) + Diphosphate + AMP (R05577, EC 6.1.1.12). Catalysed by aspartyl-tRNA synthetase: aspS (GT3570_12600).
L-Glutamate => L-Glutamyl-tRNA(Glu). tRNA(Glu) + L-Glutamate + ATP <=> L-Glutamyl-tRNA(Glu) + Diphosphate + AMP (R05578, EC 6.1.1.24). Catalysed by nondiscriminating glutamyl-tRNA synthetase: GT3570_00480.
L-Serine => L-Seryl-tRNA(Sec). ATP + L-Serine + tRNA(Sec) <=> AMP + Diphosphate + L-Seryl-tRNA(Sec) (R08218, EC 6.1.1.11). Catalysed by seryl-tRNA synthetase: GT3570_00030, GT3570_17245.

Other genes on the map
GT3570_07935: tRNA-Ala [K14218]
GT3570_08360: tRNA-Ala [K14218]
GT3570_00090: tRNA-Ala [K14218]
GT3570_17205: tRNA-Ala [K14218]
GT3570_00420: tRNA-Ala [K14218]
GT3570_14265: tRNA-Ala [K14218]
GT3570_00850: tRNA-Ala [K14218]
GT3570_02470: tRNA-Ala [K14218]
GT3570_17305: tRNA-Ala [K14218]
GT3570_14925: tRNA-Arg [K14219]
GT3570_10180: tRNA-Arg [K14219]
GT3570_06580: tRNA-Arg [K14219]
GT3570_00410: tRNA-Arg [K14219]
GT3570_01235: tRNA-Arg [K14219]
GT3570_10190: tRNA-Arg [K14219]
GT3570_02460: tRNA-Arg [K14219]
GT3570_00820: tRNA-Asn [K14220]
GT3570_01195: tRNA-Asn [K14220]
GT3570_02510: tRNA-Asn [K14220]
GT3570_14225: tRNA-Asn [K14220]
GT3570_01210: tRNA-Asp [K14221]
GT3570_14200: tRNA-Asp [K14221]
GT3570_02430: tRNA-Asp [K14221]
GT3570_14160: tRNA-Cys [K14222]
GT3570_00835: tRNA-Gln [K14223]
GT3570_01215: tRNA-Gln [K14223]
GT3570_08635: tRNA-Gln [K14223]
GT3570_14170: tRNA-Gln [K14223]
GT3570_00285: tRNA-Glu [K14224]
GT3570_00830: tRNA-Glu [K14224]
GT3570_01205: tRNA-Glu [K14224]
GT3570_02520: tRNA-Glu [K14224]
GT3570_14215: tRNA-Glu [K14224]
GT3570_01245: tRNA-Gly [K14225]
GT3570_02500: tRNA-Gly [K14225]
GT3570_14165: tRNA-Gly [K14225]
GT3570_10185: tRNA-Gly [K14225]
GT3570_10195: tRNA-Gly [K14225]
GT3570_00400: tRNA-Gly [K14225]
GT3570_00845: tRNA-Gly [K14225]
GT3570_02450: tRNA-Gly [K14225]
GT3570_14175: tRNA-His [K14226]
GT3570_02495: tRNA-His [K14226]
GT3570_17200: tRNA-Ile [K14227]
GT3570_08335: tRNA-Ile [K14227]
GT3570_17300: tRNA-Ile [K14227]
GT3570_02505: tRNA-Ile [K14227]
GT3570_00085: tRNA-Ile [K14227]
GT3570_02455: tRNA-Leu [K14228]
GT3570_14155: tRNA-Leu [K14228]
GT3570_01230: tRNA-Leu [K14228]
GT3570_00395: tRNA-Leu [K14228]
GT3570_00405: tRNA-Leu [K14228]
GT3570_01225: tRNA-Leu [K14228]
GT3570_08355: tRNA-Leu [K14228]
GT3570_02445: tRNA-Lys [K14229]
GT3570_00390: tRNA-Lys [K14229]
GT3570_00840: tRNA-Lys [K14229]
GT3570_01220: tRNA-Lys [K14229]
GT3570_02480: tRNA-Met [K14230]
GT3570_00280: tRNA-Met [K14230]
GT3570_14205: tRNA-Met [K14230]
GT3570_02425: tRNA-Met [K14230]
GT3570_02475: tRNA-Met [K14230]
GT3570_11480: tRNA-Met [K14230]
GT3570_02435: tRNA-Phe [K14231]
GT3570_14195: tRNA-Phe [K14231]
GT3570_00415: tRNA-Pro [K14232]
GT3570_01240: tRNA-Pro [K14232]
GT3570_02465: tRNA-Pro [K14232]
GT3570_07930: tRNA-Pro [K14232]
GT3570_10100: tRNA-Pro [K14232]
GT3570_02485: tRNA-Ser [K14233]
GT3570_02515: tRNA-Ser [K14233]
GT3570_07940: tRNA-Ser [K14233]
GT3570_01200: tRNA-Ser [K14233]
GT3570_08350: tRNA-Ser [K14233]
GT3570_14220: tRNA-Ser [K14233]
GT3570_02490: tRNA-Thr [K14234]
GT3570_08345: tRNA-Thr [K14234]
GT3570_14190: tRNA-Thr [K14234]
GT3570_00825: tRNA-Thr [K14234]
GT3570_02440: tRNA-Thr [K14234]
GT3570_14180: tRNA-Trp [K14235]
GT3570_08340: tRNA-Tyr [K14236]
GT3570_14185: tRNA-Tyr [K14236]
GT3570_04255: tRNA-Val [K14237]
GT3570_14210: tRNA-Val [K14237]
GT3570_00385: tRNA-Val [K14237]
GT3570_02420: tRNA-Val [K14237]
GT3570_08365: tRNA-Val [K14237]
